One carbon pool by folate - Methylosinus sp. C49
KEGG pathway mecq00670
Organism: Methylosinus sp. C49 (Prokaryotes > Bacteria > Alphaproteobacteria > Methylosinus)
The steps and any description are KEGG's general ones. This genome's genes are matched to them by orthology.
Class: Metabolism > Metabolism of cofactors and vitamins

[C1-unit interconversion, prokaryotes (module M00140, complete in this genome)]
1) Tetrahydrofolate <=> 5,10-Methylenetetrahydrofolate. 5,10-Methylenetetrahydrofolate + Glycine + H2O <=> Tetrahydrofolate + L-Serine (R00945, EC 2.1.2.1). Catalysed by glycine hydroxymethyltransferase: glyA (MSC49_19560).
2) 5,10-Methylenetetrahydrofolate <=> 5,10-Methenyltetrahydrofolate. 5,10-Methylenetetrahydrofolate + NADP+ <=> 5,10-Methenyltetrahydrofolate + NADPH (R01220, EC 1.5.1.5). Catalysed by methylenetetrahydrofolate/methylenetetrahydromethanopterin dehydrogenase (NADP+): mtdA (MSC49_04660); methylenetetrahydrofolate dehydrogenase (NADP+) / methenyltetrahydrofolate cyclohydrolase: folD (MSC49_27920).
3) 5,10-Methenyltetrahydrofolate <=> 10-Formyltetrahydrofolate. 5,10-Methenyltetrahydrofolate + H2O <=> 10-Formyltetrahydrofolate + H+ (R01655, EC 3.5.4.9). Catalysed by methylenetetrahydrofolate dehydrogenase (NADP+) / methenyltetrahydrofolate cyclohydrolase: folD; methenyltetrahydrofolate cyclohydrolase: MSC49_04650.
4) 10-Formyltetrahydrofolate <=> Tetrahydrofolate. Tetrahydrofolate + Formate + ATP <=> ADP + Orthophosphate + 10-Formyltetrahydrofolate (R00943, EC 6.3.4.3). Catalysed by formate--tetrahydrofolate ligase: fhs (MSC49_04690).

[Methionine degradation (module M00035, partly present)]
1) L-Methionine => S-Adenosyl-L-methionine. Orthophosphate + Diphosphate + S-Adenosyl-L-methionine <=> ATP + L-Methionine + H2O (R00177, EC 2.5.1.6). Catalysed by S-adenosylmethionine synthetase: metK (MSC49_30670).
2) S-Adenosyl-L-methionine => S-Adenosyl-L-homocysteine. S-Adenosyl-L-methionine + DNA cytosine <=> S-Adenosyl-L-homocysteine + 5-Methylcytosine in DNA (R04858, EC 2.1.1.37). Catalysed by DNA (cytosine-5)-methyltransferase 1: MSC49_04390, ydiP (MSC49_17000).
3) S-Adenosyl-L-homocysteine => L-Homocysteine. S-Adenosyl-L-homocysteine + H2O <=> Adenosine + L-Homocysteine (R00192, EC 3.13.2.1). Catalysed by adenosylhomocysteinase: ahcY (MSC49_05150).
4) L-Serine + L-Homocysteine => L-Cystathionine. Reaction R01290. No gene is listed for this step.

[Further reactions]
5-Methyltetrahydrofolate <=> Tetrahydrofolate. 5-Methyltetrahydrofolate + L-Homocysteine <=> Tetrahydrofolate + L-Methionine (R00946, EC 2.1.1.13). Catalysed by 5-methyltetrahydrofolate--homocysteine methyltransferase: metH (MSC49_35210).
Tetrahydrofolate <=> 5,10-Methylenetetrahydrofolate. [Protein]-S8-aminomethyldihydrolipoyllysine + Tetrahydrofolate <=> Dihydrolipoylprotein + 5,10-Methylenetetrahydrofolate + Ammonia (R04125, EC 2.1.2.10). Catalysed by glycine cleavage system T protein (aminomethyltransferase): gcvT2 (MSC49_11480).
Dihydrofolate <=> Tetrahydrofolate. Tetrahydrofolate + NAD+ <=> Dihydrofolate + NADH + H+ (R00936, EC 1.5.1.3). Catalysed by dihydrofolate reductase: folA (MSC49_21900).
Dihydrofolate <=> Tetrahydrofolate. Tetrahydrofolate + NADP+ <=> Dihydrofolate + NADPH + H+ (R00939, EC 1.5.1.3). Catalysed by dihydrofolate reductase: folA.
5,10-Methylenetetrahydrofolate <=> Tetrahydrofolate. 5,10-Methylenetetrahydrofolate + dUMP + NADPH + H+ <=> Tetrahydrofolate + dTMP + NADP+ (R06613, EC 2.1.1.148). Catalysed by thymidylate synthase (FAD): thyX (MSC49_31180).
5,10-Methylenetetrahydrofolate => 5-Methyltetrahydrofolate. 5-Methyltetrahydrofolate + NAD+ <=> 5,10-Methylenetetrahydrofolate + NADH + H+ (R07168, EC 1.5.1.54). Catalysed by methylenetetrahydrofolate reductase (NADH): metF (MSC49_35200).
5,10-Methenyltetrahydrofolate => Folinic acid. Folinic acid <=> 5,10-Methenyltetrahydrofolate + H2O (R02300, EC 2.1.2.10). Catalysed by glycine cleavage system T protein (aminomethyltransferase): gcvT2.
Folinic acid => 5,10-Methenyltetrahydrofolate. ATP + Folinic acid + H+ <=> ADP + Orthophosphate + 5,10-Methenyltetrahydrofolate (R02301, EC 6.3.3.2). Catalysed by 5-formyltetrahydrofolate cyclo-ligase: MSC49_34360.
5,10-Methenyltetrahydrofolate => Tetrahydrofolate. 5'-Phosphoribosylglycinamide + 5,10-Methenyltetrahydrofolate + H2O <=> 5'-Phosphoribosyl-N-formylglycinamide + Tetrahydrofolate (R04326, EC 2.1.2.2). Catalysed by phosphoribosylglycinamide formyltransferase 1: purN (MSC49_23400).
10-Formyltetrahydrofolate <=> Tetrahydrofolate. 10-Formyltetrahydrofolate + 5'-Phosphoribosylglycinamide <=> Tetrahydrofolate + 5'-Phosphoribosyl-N-formylglycinamide (R04325, EC 2.1.2.2). Catalysed by phosphoribosylglycinamide formyltransferase 1: purN.
10-Formyltetrahydrofolate <=> Tetrahydrofolate. 10-Formyltetrahydrofolate + 1-(5'-Phosphoribosyl)-5-amino-4-imidazolecarboxamide <=> Tetrahydrofolate + 1-(5'-Phosphoribosyl)-5-formamido-4-imidazolecarboxamide (R04560, EC 2.1.2.3). Catalysed by phosphoribosylaminoimidazolecarboxamide formyltransferase / IMP cyclohydrolase: purH (MSC49_30560).
Folate => Tetrahydrofolate. Tetrahydrofolate + 2 NAD+ <=> Folate + 2 NADH + 2 H+ (R00937, EC 1.5.1.3). Catalysed by dihydrofolate reductase: folA.
Folate => Tetrahydrofolate. Tetrahydrofolate + 2 NADP+ <=> Folate + 2 NADPH + 2 H+ (R00940, EC 1.5.1.3). Catalysed by dihydrofolate reductase: folA.
Folate <=> Dihydrofolate. Dihydrofolate + NAD+ <=> Folate + NADH + H+ (R02235, EC 1.5.1.3). Catalysed by dihydrofolate reductase: folA.
Folate <=> Dihydrofolate. Dihydrofolate + NADP+ <=> Folate + NADPH + H+ (R02236, EC 1.5.1.3). Catalysed by dihydrofolate reductase: folA.

[Other genes on the map]
gcvPA (MSC49_11500): putative glycine dehydrogenase (decarboxylating) subunit 1 [K00282; EC 1.4.4.2]
MSC49_11510: glycine dehydrogenase (aminomethyl-transferring) [K00283; EC 1.4.4.2]
lpdA2 (MSC49_07820): dihydrolipoyl dehydrogenase [K00382; EC 1.8.1.4]
lpdA1 (MSC49_17140): dihydrolipoyl dehydrogenase [K00382; EC 1.8.1.4]
gcvH (MSC49_11490): glycine cleavage system H protein [K02437]

[Modules complete in this genome]
C1-unit interconversion, prokaryotes (M00140)
Glycine cleavage system (M00621)
